Organism: Salix purpurea
Source: PlantRegMap
Method: promoter scan with the factor's binding motif, no further support

Genes with the motif in their promoter (274):
SapurV1A.0001s0660, SapurV1A.0002s0690, SapurV1A.0003s0180, SapurV1A.0003s0190, SapurV1A.0004s1290, SapurV1A.0005s0600, SapurV1A.0006s1080, SapurV1A.0007s0800, SapurV1A.0007s0960, SapurV1A.0008s0970, SapurV1A.0011s0050, SapurV1A.0012s0250, SapurV1A.0012s0460, SapurV1A.0013s0700, SapurV1A.0015s0440, SapurV1A.0015s0450, SapurV1A.0020s0470, SapurV1A.0020s0580, SapurV1A.0023s0300, SapurV1A.0023s0410, SapurV1A.0025s0050, SapurV1A.0025s0170, SapurV1A.0025s0760, SapurV1A.0027s0200, SapurV1A.0029s0100,
SapurV1A.0031s0440, SapurV1A.0032s0640, SapurV1A.0036s1280, SapurV1A.0037s0320, SapurV1A.0038s0170, SapurV1A.0038s0930, SapurV1A.0041s0570, SapurV1A.0045s0350, SapurV1A.0047s0220, SapurV1A.0050s0100, SapurV1A.0052s0450, SapurV1A.0052s0460, SapurV1A.0052s0650, SapurV1A.0056s0270, SapurV1A.0056s0560, SapurV1A.0057s0280, SapurV1A.0062s0060, SapurV1A.0069s0270, SapurV1A.0072s0310, SapurV1A.0072s0400, SapurV1A.0074s0380, SapurV1A.0079s0410, SapurV1A.0082s0490, SapurV1A.0089s0380, SapurV1A.0090s0240,
SapurV1A.0090s0250, SapurV1A.0092s0570, SapurV1A.0093s0410, SapurV1A.0093s0540, SapurV1A.0104s0200, SapurV1A.0106s0480, SapurV1A.0114s0180, SapurV1A.0120s0130, SapurV1A.0122s0180, SapurV1A.0122s0220, SapurV1A.0129s0190, SapurV1A.0131s0250, SapurV1A.0137s0300, SapurV1A.0138s0010, SapurV1A.0148s0010, SapurV1A.0148s0080, SapurV1A.0149s0540, SapurV1A.0152s0110, SapurV1A.0158s0490, SapurV1A.0159s0260, SapurV1A.0162s0020, SapurV1A.0165s0160, SapurV1A.0170s0150, SapurV1A.0171s0240, SapurV1A.0171s0340,
SapurV1A.0180s0170, SapurV1A.0180s0230, SapurV1A.0182s0090, SapurV1A.0188s0100, SapurV1A.0197s0070, SapurV1A.0201s0030, SapurV1A.0203s0100, SapurV1A.0209s0270, SapurV1A.0214s0110, SapurV1A.0232s0190, SapurV1A.0233s0070, SapurV1A.0233s0080, SapurV1A.0237s0170, SapurV1A.0237s0180, SapurV1A.0242s0170, SapurV1A.0250s0160, SapurV1A.0251s0250, SapurV1A.0262s0300, SapurV1A.0271s0300, SapurV1A.0272s0080, SapurV1A.0283s0050, SapurV1A.0283s0340, SapurV1A.0283s0350, SapurV1A.0287s0140, SapurV1A.0287s0280,
SapurV1A.0294s0320, SapurV1A.0294s0390, SapurV1A.0298s0170, SapurV1A.0306s0280, SapurV1A.0317s0360, SapurV1A.0321s0280, SapurV1A.0322s0100, SapurV1A.0324s0060, SapurV1A.0333s0120, SapurV1A.0338s0150, SapurV1A.0345s0130, SapurV1A.0349s0010, SapurV1A.0350s0040, SapurV1A.0356s0010, SapurV1A.0356s0220, SapurV1A.0364s0230, SapurV1A.0372s0170, SapurV1A.0376s0080, SapurV1A.0378s0170, SapurV1A.0389s0070, SapurV1A.0395s0030, SapurV1A.0395s0160, SapurV1A.0403s0160, SapurV1A.0409s0010, SapurV1A.0411s0090,
SapurV1A.0411s0260, SapurV1A.0411s0270, SapurV1A.0420s0070, SapurV1A.0428s0080, SapurV1A.0430s0240, SapurV1A.0431s0130, SapurV1A.0437s0060, SapurV1A.0441s0080, SapurV1A.0441s0320, SapurV1A.0442s0320, SapurV1A.0446s0170, SapurV1A.0449s0090, SapurV1A.0453s0230, SapurV1A.0461s0010, SapurV1A.0473s0080, SapurV1A.0473s0130, SapurV1A.0490s0060, SapurV1A.0499s0210, SapurV1A.0499s0220, SapurV1A.0502s0140, SapurV1A.0503s0090, SapurV1A.0505s0170, SapurV1A.0514s0300, SapurV1A.0516s0010, SapurV1A.0516s0050,
SapurV1A.0516s0060, SapurV1A.0531s0090, SapurV1A.0533s0240, SapurV1A.0533s0290, SapurV1A.0539s0020, SapurV1A.0539s0160, SapurV1A.0542s0090, SapurV1A.0543s0040, SapurV1A.0558s0100, SapurV1A.0566s0070, SapurV1A.0575s0130, SapurV1A.0575s0180, SapurV1A.0581s0140, SapurV1A.0601s0140, SapurV1A.0602s0170, SapurV1A.0608s0060, SapurV1A.0612s0160, SapurV1A.0631s0010, SapurV1A.0631s0080, SapurV1A.0633s0060, SapurV1A.0644s0060, SapurV1A.0651s0020, SapurV1A.0651s0040, SapurV1A.0679s0100, SapurV1A.0691s0050,
SapurV1A.0706s0070, SapurV1A.0721s0010, SapurV1A.0723s0130, SapurV1A.0729s0120, SapurV1A.0792s0030, SapurV1A.0806s0140, SapurV1A.0816s0060, SapurV1A.0826s0100, SapurV1A.0837s0080, SapurV1A.0839s0030, SapurV1A.0839s0120, SapurV1A.0846s0140, SapurV1A.0852s0040, SapurV1A.0867s0160, SapurV1A.0870s0010, SapurV1A.0876s0010, SapurV1A.0878s0100, SapurV1A.0914s0120, SapurV1A.0918s0180, SapurV1A.0923s0020, SapurV1A.0924s0050, SapurV1A.0927s0090, SapurV1A.0949s0040, SapurV1A.0953s0060, SapurV1A.0959s0060,
SapurV1A.0976s0170, SapurV1A.0985s0110, SapurV1A.0999s0080, SapurV1A.1014s0030, SapurV1A.1028s0030, SapurV1A.1043s0050, SapurV1A.1055s0020, SapurV1A.1092s0100, SapurV1A.1094s0040, SapurV1A.1121s0070, SapurV1A.1122s0030, SapurV1A.1131s0050, SapurV1A.1153s0050, SapurV1A.1169s0050, SapurV1A.1176s0220, SapurV1A.1192s0010, SapurV1A.1219s0030, SapurV1A.1221s0150, SapurV1A.1255s0030, SapurV1A.1278s0020, SapurV1A.1282s0020, SapurV1A.1282s0060, SapurV1A.1292s0030, SapurV1A.1336s0060, SapurV1A.1349s0100,
SapurV1A.1363s0010, SapurV1A.1398s0010, SapurV1A.1463s0010, SapurV1A.1484s0030, SapurV1A.1494s0060, SapurV1A.1503s0020, SapurV1A.1564s0050, SapurV1A.1673s0010, SapurV1A.1683s0010, SapurV1A.1688s0010, SapurV1A.1742s0030, SapurV1A.1769s0050, SapurV1A.1769s0060, SapurV1A.1801s0020, SapurV1A.1810s0020, SapurV1A.1820s0020, SapurV1A.1896s0010, SapurV1A.1939s0040, SapurV1A.1969s0020, SapurV1A.1975s0030, SapurV1A.2030s0030, SapurV1A.2058s0030, SapurV1A.2292s0040, SapurV1A.2315s0010, SapurV1A.2331s0010,
SapurV1A.2334s0020, SapurV1A.2369s0040, SapurV1A.2764s0020, SapurV1A.3011s0030, SapurV1A.3144s0010, SapurV1A.3174s0010, SapurV1A.3314s0020, SapurV1A.3395s0010, SapurV1A.3456s0010, SapurV1A.3518s0020, SapurV1A.3541s0010, SapurV1A.3541s0020, SapurV1A.3544s0010, SapurV1A.3549s0010, SapurV1A.3622s0010, SapurV1A.3785s0010, SapurV1A.3966s0010, SapurV1A.4010s0010, SapurV1A.4177s0010, SapurV1A.4327s0010, SapurV1A.4500s0010, SapurV1A.5233s0010, SapurV1A.5672s0010, SapurV1A.7155s0010

Regulon: SapurV1A.0374s0050 targets
